glycogen biosynthesis II (from UDP-D-Glucose) in Chrysoparadoxa australica
Subsystem of phaeogem Chrysoparadoxa australica, a genome-scale metabolic model of Chrysoparadoxa australica. It holds 4 reactions and 11 genes.

reaction | equation | compartment | EC | gene rule | PMID
glycogenin glucosyltransferase | UDP-α-D-glucose + a => an α-D-glucosyl-[glycogenin] + UDP + H+ | cytosol | - | (C_australica_Contig_6545_1_1) or (C_australica_Contig_1460_2_1 and C_australica_Contig_226_7_1) or (C_australica_Contig_226_7_1) or (C_australica_Contig_180_3_2) | -
glycogenin glucosyltransferase | UDP-α-D-glucose + an α-D-glucosyl-[glycogenin] => (1,4-α-D-glucosyl)n-glucosyl glucogenin + UDP + H+ | cytosol | - | (C_australica_Contig_6545_1_1) or (C_australica_Contig_1460_2_1 and C_australica_Contig_226_7_1) or (C_australica_Contig_226_7_1) or (C_australica_Contig_180_3_2) | -
RXN-7668 | UDP-α-D-glucose + a glucosylated glycogenin => a glucosylated glycogenin + UDP | cytosol | - | (C_australica_Contig_17878_1_1) or (C_australica_Contig_4507_1_1) or (C_australica_Contig_8230_1_1) | -
1,4-alpha-glucan branching enzyme | a glucosylated glycogenin => a glycogen | cytosol | - | (C_australica_Contig_4682_1_1) or (C_australica_Contig_525_1_1 and C_australica_Contig_527_1_2) or (C_australica_Contig_3455_2_1) | -

Genes: C_australica_Contig_6545_1_1, C_australica_Contig_1460_2_1, C_australica_Contig_226_7_1, C_australica_Contig_180_3_2, C_australica_Contig_17878_1_1, C_australica_Contig_4507_1_1, C_australica_Contig_8230_1_1, C_australica_Contig_4682_1_1, C_australica_Contig_525_1_1, C_australica_Contig_527_1_2, C_australica_Contig_3455_2_1